Urate degradation in Roseovarius azorensis

Class: Purine metabolism. Proteins placed by automatic annotation (unreviewed entries).

Other members. Genes: SAMN05443999_11361 (A0A1H7VUA8)
